One subsystem of AGORA2 Eubacterium infirmum F0142, a genome-scale metabolic model of Eubacterium infirmum F0142, version 2.01: 135 reactions and 14 genes.

reaction | equation | compartment | EC | gene rule | PMID
S-adenosylhomocysteine nucleosidase | S-Adenosyl-L-homocysteine + H2O → Adenine + S-Ribosyl-L-homocysteine | cytosol | 3.2.2.9 | - | -
14-methyl-hexa-decanoyl-ACP[acyl-carrier-protein] transferase | 14-methyl-hexa-decanoyl-ACP + CoA ⇌ acyl carrier protein + fa12coa,Anteiso-C17:0 CoA Anteisoheptadecanoyl-CoA | cytosol | 2.3.1.180 | HMPREF0380_RS03980 or HMPREF0380_RS05410 | -
2-methylbutanoyl-CoA[acyl-carrier-protein] transferase | 2-methylbutanoyl-CoA(4-) + acyl carrier protein ⇌ 2-methylbutanoyl-ACP,2-methylbutyryl-ACP + CoA | cytosol | 2.3.1.180 | HMPREF0380_RS03980 or HMPREF0380_RS05410 | -
12-methyl-tetra-decanoyl-ACP[acyl-carrier-protein] transferase | 12-methyl-tetra-decanoyl-ACP + CoA ⇌ acyl carrier protein + fa4coa,Anteiso-C15:0 CoA Anteisopentadecanoyl-CoA | cytosol | 2.3.1.180 | HMPREF0380_RS03980 or HMPREF0380_RS05410 | -
2-methylpropionyl-CoA[acyl-carrier-protein] transferase | acyl carrier protein + isobutyryl-CoA(4-) ⇌ 2-methylpropionyl-ACP,isobutyryl-ACP + CoA | cytosol | 2.3.1.180 | HMPREF0380_RS05410 or HMPREF0380_RS03980 | -
14-methyl-pentadecanoyl-ACP[acyl-carrier-protein] transferase | 14-methyl-pentadecanoyl-ACP + CoA ⇌ acyl carrier protein + fa6coa,Iso-C16:0 CoA Isohexadecanoyl-CoA | cytosol | 2.3.1.180 | HMPREF0380_RS03980 or HMPREF0380_RS05410 | -
15-methyl-hexa-decanoyl-ACP[acyl-carrier-protein] transferase | 15-methyl-hexa-decanoyl-ACP + CoA ⇌ acyl carrier protein + fa11coa, Iso-C17:0 CoA Isoheptadecanoyl-CoA | cytosol | 2.3.1.180 | HMPREF0380_RS03980 or HMPREF0380_RS05410 | -
13-methyl-tetra-decanoyl-ACP[acyl-carrier-protein] transferase | 13-methyl-tetra-decanoyl-ACP + CoA ⇌ acyl carrier protein + fa3coa,Iso-C15:0 CoA Isopentadecanoyl-CoA | cytosol | 2.3.1.180 | HMPREF0380_RS05410 or HMPREF0380_RS03980 | -
12-methyl-tridecanoyl-ACP[acyl-carrier-protein] transferase | 12-methyl-tridecanoyl-ACP + CoA ⇌ acyl carrier protein + fa1coa,Iso-C14:0 CoA Isotetradecanoyl-CoA | cytosol | 2.3.1.180 | HMPREF0380_RS05410 or HMPREF0380_RS03980 | -
3-methylbutanoyl-CoA[acyl-carrier-protein] transferase | acyl carrier protein + Isovaleryl-CoA ⇌ 3-methylbutanoyl-ACP,isovaleryl-ACP + CoA | cytosol | 2.3.1.180 | HMPREF0380_RS03980 or HMPREF0380_RS05410 | -
hexadecanoyl-ACP[acyl-carrier-protein] transferase | CoA + Palmitoyl-ACP (n-C16:0ACP) ⇌ acyl carrier protein + Palmitoyl-CoA (n-C16:0CoA) | cytosol | 2.3.1.180 | HMPREF0380_RS03980 or HMPREF0380_RS05410 | -
stearyl-ACP[acyl-carrier-protein] transferase | CoA + Octadecanoyl-ACP (n-C18:0ACP) ⇌ acyl carrier protein + Stearoyl-CoA (n-C18:0CoA) | cytosol | 2.3.1.180 | HMPREF0380_RS05410 or HMPREF0380_RS03980 | -
tetradecanoyl-ACP[acyl-carrier-protein] transferase | CoA + Myristoyl-ACP (n-C14:0ACP) ⇌ acyl carrier protein + Tetradecanoyl-CoA (n-C14:0CoA) | cytosol | 2.3.1.180 | HMPREF0380_RS03980 or HMPREF0380_RS05410 | -
myristoyl-1-acylglycerol-3-phosphate O-acyltransferase | 1-tetradecanoyl-sn-glycerol 3-phosphate + Tetradecanoyl-CoA (n-C14:0CoA) → CoA + 1,2-ditetradecanoyl-sn-glycerol 3-phosphate | cytosol | 2.3.1.51 | HMPREF0380_RS01430 | -
CDP-diacylglycerol synthetase (n-C14:0) | CTP + H+ + 1,2-ditetradecanoyl-sn-glycerol 3-phosphate → CDP-1,2-ditetradecanoylglycerol + Diphosphate | cytosol | 2.7.7.41 | HMPREF0380_RS08365 | -
Phosphatidylglycerol synthase (n-C14:0) | CDP-1,2-ditetradecanoylglycerol + Glycerol 3-phosphate → CMP + H+ + Phosphatidylglycerophosphate (ditetradecanoyl, n-C14:0) | cytosol | 2.7.8.5 | HMPREF0380_RS05455 | -
stearoyl-1-acylglycerol-3-phosphate O-acyltransferase | 1-octadecanoyl-sn-glycerol 3-phosphate + Stearoyl-CoA (n-C18:0CoA) → CoA + 1,2-dioctadecanoyl-sn-glycerol 3-phosphate | cytosol | 2.3.1.51 | HMPREF0380_RS01430 | -
CDP-diacylglycerol synthetase (n-C18:0) | CTP + H+ + 1,2-dioctadecanoyl-sn-glycerol 3-phosphate → CDP-1,2-dioctadecanoylglycerol + Diphosphate | cytosol | 2.7.7.41 | HMPREF0380_RS08365 | -
Phosphatidylglycerol synthase (n-C18:0) | CDP-1,2-dioctadecanoylglycerol + Glycerol 3-phosphate → CMP + H+ + Phosphatidylglycerophosphate (dioctadecanoyl, n-C18:0) | cytosol | 2.7.8.5 | HMPREF0380_RS05455 | -
phosphatidylglycerol phosphate phosphatase (n-C18:0) | H2O + Phosphatidylglycerophosphate (dioctadecanoyl, n-C18:0) → Phosphatidylglycerol (dioctadecanoyl, n-C18:0) + phosphate | cytosol | 3.1.3.27 | - | -
stearoyl-cardiolipin synthase | 2 Phosphatidylglycerol (dioctadecanoyl, n-C18:0) ⇌ cardiolipin (tetraoctadecanoyl, n-C18:0) + Glycerol | cytosol | 2.7.8.- | HMPREF0380_RS08905 or HMPREF0380_RS00490 | -
myristoyl-cardiolipin synthase | 2 Phosphatidylglycerol (ditetradecanoyl, n-C14:0) ⇌ cardiolipin (tetratetradecanoyl, n-C14:0) + Glycerol | cytosol | 2.7.8.- | HMPREF0380_RS00490 or HMPREF0380_RS08905 | -
palmitoyl-cardiolipin synthase | 2 Phosphatidylglycerol (dihexadecanoyl, n-C16:0) ⇌ cardiolipin (tetrahexadecanoyl, n-C16:0) + Glycerol | cytosol | 2.7.8.- | HMPREF0380_RS08905 or HMPREF0380_RS00490 | -
anteisopentadecanoyl-cardiolipin synthase | 2 Phosphatidylglycerol (12-methyl-tetradecanoyl, anteiso-C15) ⇌ cardiolipin (12-methyl-tetradecanoyl, anteiso-C15) + Glycerol | cytosol | 2.7.8.- | HMPREF0380_RS00490 or HMPREF0380_RS08905 | -
anteisoheptadecanoyl-cardiolipin synthase | 2 Phosphatidylglycerol (14-methyl-hexadecanoyl, anteiso-C17) ⇌ cardiolipin (14-methyl-hexadecanoyl, anteiso-C17) + Glycerol | cytosol | 2.7.8.- | HMPREF0380_RS08905 or HMPREF0380_RS00490 | -
isotetradecanoyl-cardiolipin synthase | 2 Phosphatidylglycerol (12-methyltridecanoyl, iso-C14) ⇌ cardiolipin (12-methyl-tridecanoyl, iso-C14) + Glycerol | cytosol | 2.7.8.- | HMPREF0380_RS00490 or HMPREF0380_RS08905 | -
isopentadecanoyl-cardiolipin synthase | 2 Phosphatidylglycerol (13-methyltetradecanoyl, iso-C15) ⇌ cardiolipin (13-methyl-tetradecanoyl, iso-C15) + Glycerol | cytosol | 2.7.8.- | HMPREF0380_RS00490 or HMPREF0380_RS08905 | -
isohexadecanoyl-cardiolipin synthase | 2 Phosphatidylglycerol (14-methylpentadecanoyl, iso-C16) ⇌ cardiolipin (14-methyl-pentadecanoyl, iso-C16) + Glycerol | cytosol | 2.7.8.- | HMPREF0380_RS00490 or HMPREF0380_RS08905 | -
isoheptadecanoyl-cardiolipin synthase | 2 Phosphatidylglycerol (15-methyl-hexadecanoyl, iso-C17) ⇌ cardiolipin (15-methyl-hexadecanoyl, iso-C17) + Glycerol | cytosol | 2.7.8.- | HMPREF0380_RS08905 or HMPREF0380_RS00490 | -
Glycerol Kinase | ATP + Glycerol → ADP + Glycerol 3-phosphate + H+ | cytosol | 2.7.1.30 | HMPREF0380_RS03890 | -
glycerol-3-phosphate acyltransferase (C12:0) | Dodecanoyl-ACP (n-C12:0ACP) + Glycerol 3-phosphate → 1-acyl-sn-glycerol 3-phosphate(2-) + acyl carrier protein | cytosol | 2.3.1.15 | HMPREF0380_RS05140 and HMPREF0380_RS05165 | -
1-tetradecanoyl-sn-glycerol 3-phosphate O-acyltransferase (n-C12:0) | 1-acyl-sn-glycerol 3-phosphate(2-) + Dodecanoyl-ACP (n-C12:0ACP) → acyl carrier protein + 1,2-didodecanoyl-sn-glycerol 3-phosphate | cytosol | 2.3.1.51 | HMPREF0380_RS01430 | -
CDP-diacylglycerol synthetase (n-C12:0) | CTP + H+ + 1,2-didodecanoyl-sn-glycerol 3-phosphate → CDP-1,2-didodecanoylglycerol + Diphosphate | cytosol | 2.7.7.41 | HMPREF0380_RS08365 | -
Phosphatidylglycerol synthase (n-C12:0) | CDP-1,2-didodecanoylglycerol + Glycerol 3-phosphate → CMP + H+ + Phosphatidylglycerophosphate (didodecanoyl, n-C12:0) | cytosol | 2.7.8.5 | HMPREF0380_RS05455 | -
Lysophospholipase L1 (2-acylglycerophosphotidate, n-C12:0) | 1-acyl-sn-glycerol 3-phosphate(2-) + H2O → laurate + Glycerol 3-phosphate + H+ | cytosol | 3.1.1.5 | HMPREF0380_RS08130 or HMPREF0380_RS03815 | -
glycerol-3-phosphate acyltransferase (C14:0) | Glycerol 3-phosphate + Myristoyl-ACP (n-C14:0ACP) → 1-tetradecanoyl-sn-glycerol 3-phosphate + acyl carrier protein | cytosol | 2.3.1.15 | HMPREF0380_RS05140 and HMPREF0380_RS05165 | -
1-tetradecanoyl-sn-glycerol 3-phosphate O-acyltransferase (n-C14:0) | 1-tetradecanoyl-sn-glycerol 3-phosphate + Myristoyl-ACP (n-C14:0ACP) → acyl carrier protein + 1,2-ditetradecanoyl-sn-glycerol 3-phosphate | cytosol | 2.3.1.51 | HMPREF0380_RS01430 | -
Lysophospholipase L1 (2-acylglycerophosphotidate, n-C14:0) | 1-tetradecanoyl-sn-glycerol 3-phosphate + H2O → Glycerol 3-phosphate + H+ + tetradecanoate (n-C14:0) | cytosol | 3.1.1.5 | HMPREF0380_RS08130 or HMPREF0380_RS03815 | -
glycerol-3-phosphate acyltransferase (C14:1) | Glycerol 3-phosphate + cis-tetradec-7-enoyl-[acyl-carrier protein] (n-C14:1) → 1-tetradec-7-enoyl-sn-glycerol 3-phosphate + acyl carrier protein | cytosol | 2.3.1.15 | HMPREF0380_RS05140 and HMPREF0380_RS05165 | -
1-tetradec-7-enoyl-sn-glycerol 3-phosphate O-acyltransferase (n-C14:1) | 1-tetradec-7-enoyl-sn-glycerol 3-phosphate + cis-tetradec-7-enoyl-[acyl-carrier protein] (n-C14:1) → acyl carrier protein + 1,2-ditetradec-7-enoyl-sn-glycerol 3-phosphate | cytosol | 2.3.1.51 | HMPREF0380_RS01430 | -
CDP-diacylglycerol synthetase (n-C14:1) | CTP + H+ + 1,2-ditetradec-7-enoyl-sn-glycerol 3-phosphate → CDP-1,2-ditetradec-7-enoylglycerol + Diphosphate | cytosol | 2.7.7.41 | HMPREF0380_RS08365 | -
Phosphatidylglycerol synthase (n-C14:1) | CDP-1,2-ditetradec-7-enoylglycerol + Glycerol 3-phosphate → CMP + H+ + Phosphatidylglycerophosphate (ditetradec-7-enoyl, n-C14:1) | cytosol | 2.7.8.5 | HMPREF0380_RS05455 | -
Lysophospholipase L1 (2-acylglycerophosphotidate, n-C14:1) | 1-tetradec-7-enoyl-sn-glycerol 3-phosphate + H2O → Glycerol 3-phosphate + H+ + tetradecenoate (n-C14:1) | cytosol | 3.1.1.5 | HMPREF0380_RS08130 or HMPREF0380_RS03815 | -
glycerol-3-phosphate acyltransferase (C16:0) | Glycerol 3-phosphate + Palmitoyl-ACP (n-C16:0ACP) → 1-hexadecanoyl-sn-glycerol 3-phosphate + acyl carrier protein | cytosol | 2.3.1.15 | HMPREF0380_RS05165 and HMPREF0380_RS05140 | -
palmitoyl-1-acylglycerol-3-phosphate O-acyltransferase | 1-hexadecanoyl-sn-glycerol 3-phosphate + Palmitoyl-CoA (n-C16:0CoA) → CoA + 1,2-dihexadecanoyl-sn-glycerol 3-phosphate | cytosol | 2.3.1.51 | HMPREF0380_RS01430 | -
CDP-diacylglycerol synthetase (n-C16:0) | CTP + H+ + 1,2-dihexadecanoyl-sn-glycerol 3-phosphate → CDP-1,2-dihexadecanoylglycerol + Diphosphate | cytosol | 2.7.7.41 | HMPREF0380_RS08365 | -
Phosphatidylglycerol synthase (n-C16:0) | CDP-1,2-dihexadecanoylglycerol + Glycerol 3-phosphate → CMP + H+ + Phosphatidylglycerophosphate (dihexadecanoyl, n-C16:0) | cytosol | 2.7.8.5 | HMPREF0380_RS05455 | -
1-hexadecanoyl-sn-glycerol 3-phosphate O-acyltransferase (n-C16:0) | 1-hexadecanoyl-sn-glycerol 3-phosphate + Palmitoyl-ACP (n-C16:0ACP) → acyl carrier protein + 1,2-dihexadecanoyl-sn-glycerol 3-phosphate | cytosol | 2.3.1.51 | HMPREF0380_RS01430 | -
Lysophospholipase L1 (2-acylglycerophosphotidate, n-C16:0) | 1-hexadecanoyl-sn-glycerol 3-phosphate + H2O → Glycerol 3-phosphate + H+ + Hexadecanoate (n-C16:0) | cytosol | 3.1.1.5 | HMPREF0380_RS08130 or HMPREF0380_RS03815 | -
glycerol-3-phosphate acyltransferase (C16:1) | Glycerol 3-phosphate + cis-hexadec-9-enoyl-[acyl-carrier protein] (n-C16:1) → 1-hexadec-9-enoyl-sn-glycerol 3-phosphate + acyl carrier protein | cytosol | 2.3.1.15 | HMPREF0380_RS05165 and HMPREF0380_RS05140 | -
1-hexadec-7-enoyl-sn-glycerol 3-phosphate O-acyltransferase (n-C16:1) | 1-hexadec-9-enoyl-sn-glycerol 3-phosphate + cis-hexadec-9-enoyl-[acyl-carrier protein] (n-C16:1) → acyl carrier protein + 1,2-dihexadec-9-enoyl-sn-glycerol 3-phosphate | cytosol | 2.3.1.51 | HMPREF0380_RS01430 | -
CDP-diacylglycerol synthetase (n-C16:1) | CTP + H+ + 1,2-dihexadec-9-enoyl-sn-glycerol 3-phosphate → CDP-1,2-dihexadec-9-enoylglycerol + Diphosphate | cytosol | 2.7.7.41 | HMPREF0380_RS08365 | -
Phosphatidylglycerol synthase (n-C16:1) | CDP-1,2-dihexadec-9-enoylglycerol + Glycerol 3-phosphate → CMP + H+ + Phosphatidylglycerophosphate (dihexadec-9-enoyl, n-C16:1) | cytosol | 2.7.8.5 | HMPREF0380_RS05455 | -
Lysophospholipase L1 (2-acylglycerophosphotidate, n-C16:1) | 1-hexadec-9-enoyl-sn-glycerol 3-phosphate + H2O → Glycerol 3-phosphate + H+ + Hexadecenoate (n-C16:1) | cytosol | 3.1.1.5 | HMPREF0380_RS08130 or HMPREF0380_RS03815 | -
glycerol-3-phosphate acyltransferase (C18:0) | Glycerol 3-phosphate + Octadecanoyl-ACP (n-C18:0ACP) → 1-octadecanoyl-sn-glycerol 3-phosphate + acyl carrier protein | cytosol | 2.3.1.15 | HMPREF0380_RS05165 and HMPREF0380_RS05140 | -
1-octadecanoyl-sn-glycerol 3-phosphate O-acyltransferase (n-C18:0) | 1-octadecanoyl-sn-glycerol 3-phosphate + Octadecanoyl-ACP (n-C18:0ACP) → acyl carrier protein + 1,2-dioctadecanoyl-sn-glycerol 3-phosphate | cytosol | 2.3.1.51 | HMPREF0380_RS01430 | -
Lysophospholipase L1 (2-acylglycerophosphotidate, n-C18:0) | 1-octadecanoyl-sn-glycerol 3-phosphate + H2O → Glycerol 3-phosphate + H+ + octadecanoate (n-C18:0) | cytosol | 3.1.1.5 | HMPREF0380_RS08130 or HMPREF0380_RS03815 | -
glycerol-3-phosphate acyltransferase (C18:1) | Glycerol 3-phosphate + cis-octadec-11-enoyl-[acyl-carrier protein] (n-C18:1) → 1-octadec-11-enoyl-sn-glycerol 3-phosphate + acyl carrier protein | cytosol | 2.3.1.15 | HMPREF0380_RS05165 and HMPREF0380_RS05140 | -
1-octadec-7-enoyl-sn-glycerol 3-phosphate O-acyltransferase (n-C18:1) | 1-octadec-11-enoyl-sn-glycerol 3-phosphate + cis-octadec-11-enoyl-[acyl-carrier protein] (n-C18:1) → acyl carrier protein + 1,2-dioctadec-11-enoyl-sn-glycerol 3-phosphate | cytosol | 2.3.1.51 | HMPREF0380_RS01430 | -
CDP-diacylglycerol synthetase (n-C18:1) | CTP + H+ + 1,2-dioctadec-11-enoyl-sn-glycerol 3-phosphate → CDP-1,2-dioctadec-11-enoylglycerol + Diphosphate | cytosol | 2.7.7.41 | HMPREF0380_RS08365 | -
Phosphatidylglycerol synthase (n-C18:1) | CDP-1,2-dioctadec-11-enoylglycerol + Glycerol 3-phosphate → CMP + H+ + Phosphatidylglycerophosphate (dioctadec-11-enoyl, n-C18:1) | cytosol | 2.7.8.5 | HMPREF0380_RS05455 | -
Lysophospholipase L1 (2-acylglycerophosphotidate, n-C18:1) | 1-octadec-11-enoyl-sn-glycerol 3-phosphate + H2O → Glycerol 3-phosphate + H+ + octadecenoate (n-C18:1) | cytosol | 3.1.1.5 | HMPREF0380_RS08130 or HMPREF0380_RS03815 | -
anteisopentadecanoyl-glycerol-3-phosphate O-acyltransferase | fa4coa,Anteiso-C15:0 CoA Anteisopentadecanoyl-CoA + Glycerol 3-phosphate + H+ → 1-anteisopentadecanoyl-sn-glycerol 3-phosphate (12-methyl-tetradecanoyl, anteiso-C15) + CoA | cytosol | 2.3.1.15 | HMPREF0380_RS05165 and HMPREF0380_RS05140 | -
anteisopentadecanoyl-1-acylglycerol-3-phosphate O-acyltransferase | 1-anteisopentadecanoyl-sn-glycerol 3-phosphate (12-methyl-tetradecanoyl, anteiso-C15) + fa4coa,Anteiso-C15:0 CoA Anteisopentadecanoyl-CoA → CoA + H+ + 1,2-dianteisopentadecanoyl-sn-glycerol 3-phosphate (12-methyl-tetradecanoyl, anteiso-C15) | cytosol | 2.3.1.51 | HMPREF0380_RS01430 | -
anteisopentadecanoyl-phosphatidate cytidylyltransferase | CTP + H+ + 1,2-dianteisopentadecanoyl-sn-glycerol 3-phosphate (12-methyl-tetradecanoyl, anteiso-C15) → CDP-1,2-dianteisopentadecanoylglycerol (12-methyl-tetradecanoyl, anteiso-C15) + Diphosphate | cytosol | 2.7.7.41 | HMPREF0380_RS08365 | -
anteisopentadecanoyl-CDPdiacylglycerolsn-glycerol-3-phosphate 3-phosphatidyltransferase | CDP-1,2-dianteisopentadecanoylglycerol (12-methyl-tetradecanoyl, anteiso-C15) + Glycerol 3-phosphate → CMP + H+ + Phosphatidylglycerophosphate (12-methyl-tetradecanoyl, anteiso-C15) | cytosol | 2.7.8.5 | HMPREF0380_RS05455 | -
anteisoheptadecanoyl-glycerol-3-phosphate O-acyltransferase | fa12coa,Anteiso-C17:0 CoA Anteisoheptadecanoyl-CoA + Glycerol 3-phosphate → 1-anteisoheptadecanoyl-sn-glycerol 3-phosphate (14-methyl-hexadecanoyl, anteiso-C17) + CoA | cytosol | 2.3.1.15 | HMPREF0380_RS05165 and HMPREF0380_RS05140 | -
anteisoheptadecanoyl-1-acylglycerol-3-phosphate O-acyltransferase | 1-anteisoheptadecanoyl-sn-glycerol 3-phosphate (14-methyl-hexadecanoyl, anteiso-C17) + fa12coa,Anteiso-C17:0 CoA Anteisoheptadecanoyl-CoA → CoA + 1,2-dianteisoheptadecanoyl-sn-glycerol 3-phosphate (14-methyl-hexadecanoyl, anteiso-C17) | cytosol | 2.3.1.51 | HMPREF0380_RS01430 | -
anteisoheptadecanoyl-phosphatidate cytidylyltransferase | CTP + H+ + 1,2-dianteisoheptadecanoyl-sn-glycerol 3-phosphate (14-methyl-hexadecanoyl, anteiso-C17) → CDP-1,2-dianteisoheptadecanoylglycerol (14-methyl-hexadecanoyl, anteiso-C17) + Diphosphate | cytosol | 2.7.7.41 | HMPREF0380_RS08365 | -
anteisoheptadecanoyl-CDPdiacylglycerolsn-glycerol-3-phosphate 3-phosphatidyltransferase | CDP-1,2-dianteisoheptadecanoylglycerol (14-methyl-hexadecanoyl, anteiso-C17) + Glycerol 3-phosphate → CMP + H+ + Phosphatidylglycerophosphate (14-methyl-hexadecanoyl, anteiso-C17) | cytosol | 2.7.8.5 | HMPREF0380_RS05455 | -
anteisoheptadecanoyl-Phosphatidylglycerophosphate phosphohydrolase | H2O + Phosphatidylglycerophosphate (14-methyl-hexadecanoyl, anteiso-C17) → Phosphatidylglycerol (14-methyl-hexadecanoyl, anteiso-C17) + phosphate | cytosol | 3.1.3.27 | - | -
anteisoheptadecanoyl-CDPdiacylglycerol-serine O-phosphatidyltransferase | CDP-1,2-dianteisoheptadecanoylglycerol (14-methyl-hexadecanoyl, anteiso-C17) + L-serine → CMP + H+ + Phosphatidylserine (14-methyl-hexadecanoyl, anteiso-C17) | cytosol | 2.7.8.8 | - | -
anteisoheptadecanoyl-phosphatidylserine decarboxylase | H+ + Phosphatidylserine (14-methyl-hexadecanoyl, anteiso-C17) → CO2 + Phosphatidylethanolamine (14-methyl-hexadecanoyl, anteiso-C17) | cytosol | 4.1.1.65 | - | -
isotetradecanoyl-glycerol-3-phosphate O-acyltransferase | Glycerol 3-phosphate + H+ + fa1coa,Iso-C14:0 CoA Isotetradecanoyl-CoA → 1-isotetradecanoyl-sn-glycerol 3-phosphate (12-methyl-tridecanoyl, iso-C14) + CoA | cytosol | 2.3.1.15 | HMPREF0380_RS05165 and HMPREF0380_RS05140 | -
isotetradecanoyl-1-acylglycerol-3-phosphate O-acyltransferase | 1-isotetradecanoyl-sn-glycerol 3-phosphate (12-methyl-tridecanoyl, iso-C14) + fa1coa,Iso-C14:0 CoA Isotetradecanoyl-CoA → CoA + H+ + 1,2-diisotetradecanoyl-sn-glycerol 3-phosphate (12-methyl-tridecanoyl, iso-C14) | cytosol | 2.3.1.51 | HMPREF0380_RS01430 | -
isotetradecanoyl-phosphatidate cytidylyltransferase | CTP + H+ + 1,2-diisotetradecanoyl-sn-glycerol 3-phosphate (12-methyl-tridecanoyl, iso-C14) → CDP-1,2-diisotetradecanoylglycerol (12-methyl-tridecanoyl, iso-C14) + Diphosphate | cytosol | 2.7.7.41 | HMPREF0380_RS08365 | -
isotetradecanoyl-CDPdiacylglycerolsn-glycerol-3-phosphate 3-phosphatidyltransferase | CDP-1,2-diisotetradecanoylglycerol (12-methyl-tridecanoyl, iso-C14) + Glycerol 3-phosphate → CMP + H+ + Phosphatidylglycerophosphate (12-methyltridecanoyl, iso-C14) | cytosol | 2.7.8.5 | HMPREF0380_RS05455 | -
isopentadecanoyl-glycerol-3-phosphate O-acyltransferase | Glycerol 3-phosphate + H+ + fa3coa,Iso-C15:0 CoA Isopentadecanoyl-CoA → 1-isopentadecanoyl-sn-glycerol 3-phosphate (13-methyl-tetradecanoyl, iso-C15) + CoA | cytosol | 2.3.1.15 | HMPREF0380_RS05165 and HMPREF0380_RS05140 | -
isopentadecanoyl-1-acylglycerol-3-phosphate O-acyltransferase | 1-isopentadecanoyl-sn-glycerol 3-phosphate (13-methyl-tetradecanoyl, iso-C15) + fa3coa,Iso-C15:0 CoA Isopentadecanoyl-CoA → CoA + H+ + 1,2-diisopentadecanoyl-sn-glycerol 3-phosphate (13-methyl-tetradecanoyl, iso-C15) | cytosol | 2.3.1.51 | HMPREF0380_RS01430 | -
isopentadecanoyl-phosphatidate cytidylyltransferase | CTP + H+ + 1,2-diisopentadecanoyl-sn-glycerol 3-phosphate (13-methyl-tetradecanoyl, iso-C15) → CDP-1,2-diisopentadecanoylglycerol (13-methyl-tetradecanoyl, iso-C15) + Diphosphate | cytosol | 2.7.7.41 | HMPREF0380_RS08365 | -
isopentadecanoyl-CDPdiacylglycerolsn-glycerol-3-phosphate 3-phosphatidyltransferase | CDP-1,2-diisopentadecanoylglycerol (13-methyl-tetradecanoyl, iso-C15) + Glycerol 3-phosphate → CMP + H+ + Phosphatidylglycerophosphate (13-methyltetradecanoyl, iso-C15) | cytosol | 2.7.8.5 | HMPREF0380_RS05455 | -
isohexadecanoyl-glycerol-3-phosphate O-acyltransferase | Glycerol 3-phosphate + H+ + fa6coa,Iso-C16:0 CoA Isohexadecanoyl-CoA → 1-isohexadecanoyl-sn-glycerol 3-phosphate (14-methyl-pentadecanoyl, iso-C16) + CoA | cytosol | 2.3.1.15 | HMPREF0380_RS05165 and HMPREF0380_RS05140 | -
isohexadecanoyl-1-acylglycerol-3-phosphate O-acyltransferase | 1-isohexadecanoyl-sn-glycerol 3-phosphate (14-methyl-pentadecanoyl, iso-C16) + fa6coa,Iso-C16:0 CoA Isohexadecanoyl-CoA → CoA + H+ + 1,2-diisohexadecanoyl-sn-glycerol 3-phosphate (14-methyl-pentadecanoyl, iso-C16) | cytosol | 2.3.1.51 | HMPREF0380_RS01430 | -
isohexadecanoyl-phosphatidate cytidylyltransferase | CTP + H+ + 1,2-diisohexadecanoyl-sn-glycerol 3-phosphate (14-methyl-pentadecanoyl, iso-C16) → CDP-1,2-diisohexadecanoylglycerol (14-methyl-pentadecanoyl, iso-C16) + Diphosphate | cytosol | 2.7.7.41 | HMPREF0380_RS08365 | -
isohexadecanoyl-CDPdiacylglycerolsn-glycerol-3-phosphate 3-phosphatidyltransferase | CDP-1,2-diisohexadecanoylglycerol (14-methyl-pentadecanoyl, iso-C16) + Glycerol 3-phosphate → CMP + H+ + Phosphatidylglycerophosphate (14-methylpentadecanoyl, iso-C16) | cytosol | 2.7.8.5 | HMPREF0380_RS05455 | -
isoheptadecanoyl-glycerol-3-phosphate O-acyltransferase | Glycerol 3-phosphate + fa11coa, Iso-C17:0 CoA Isoheptadecanoyl-CoA → 1-isoheptadecanoyl-sn-glycerol 3-phosphate (15-methyl-hexadecanoyl, iso-C17) + CoA | cytosol | 2.3.1.15 | HMPREF0380_RS05140 and HMPREF0380_RS05165 | -
isoheptadecanoyl-1-acylglycerol-3-phosphate O-acyltransferase | 1-isoheptadecanoyl-sn-glycerol 3-phosphate (15-methyl-hexadecanoyl, iso-C17) + fa11coa, Iso-C17:0 CoA Isoheptadecanoyl-CoA → CoA + 1,2-diisoheptadecanoyl-sn-glycerol 3-phosphate (15-methyl-hexadecanoyl, iso-C17) | cytosol | 2.3.1.51 | HMPREF0380_RS01430 | -
isoheptadecanoyl-phosphatidate cytidylyltransferase | CTP + H+ + 1,2-diisoheptadecanoyl-sn-glycerol 3-phosphate (15-methyl-hexadecanoyl, iso-C17) → CDP-1,2-diisoheptadecanoylglycerol (15-methyl-hexadecanoyl, iso-C17) + Diphosphate | cytosol | 2.7.7.41 | HMPREF0380_RS08365 | -
isoheptadecanoyl-CDPdiacylglycerolsn-glycerol-3-phosphate 3-phosphatidyltransferase | CDP-1,2-diisoheptadecanoylglycerol (15-methyl-hexadecanoyl, iso-C17) + Glycerol 3-phosphate → CMP + H+ + Phosphatidylglycerophosphate (15-methyl-hexadecanoyl, iso-C17) | cytosol | 2.7.8.5 | HMPREF0380_RS05455 | -
isoheptadecanoyl-Phosphatidylglycerophosphate phosphohydrolase | H2O + Phosphatidylglycerophosphate (15-methyl-hexadecanoyl, iso-C17) → Phosphatidylglycerol (15-methyl-hexadecanoyl, iso-C17) + phosphate | cytosol | 3.1.3.27 | - | -
isoheptadecanoyl-CDPdiacylglycerol-serine O-phosphatidyltransferase | CDP-1,2-diisoheptadecanoylglycerol (15-methyl-hexadecanoyl, iso-C17) + L-serine → CMP + H+ + Phosphatidylserine (15-methyl-hexadecanoyl, iso-C17) | cytosol | 2.7.8.8 | - | -
isoheptadecanoyl-phosphatidylserine decarboxylase | H+ + Phosphatidylserine (15-methyl-hexadecanoyl, iso-C17) → CO2 + Phosphatidylethanolamine (15-methyl-hexadecanoyl, iso-C17) | cytosol | 4.1.1.65 | - | -
glycerol-3-phosphate cytidylyltransferase | CTP + Glycerol 3-phosphate + H+ → CDPglycerol + Diphosphate | cytosol | 2.7.7.39 | - | -
Glycerol-3-Phosphate Dehydrogenase (NAD) | Glycerol 3-phosphate + NAD+ ⇌ Dihydroxyacetone phosphate + H+ + NADH | cytosol | 1.1.1.94 | HMPREF0380_RS05170 | -
glycerol-3-phosphate dehydrogenase (NADP) | Glycerol 3-phosphate + NADP+ → Dihydroxyacetone phosphate + H+ + NADPH | cytosol | 1.1.1.94 | HMPREF0380_RS05170 | -
Phosphatidylserine syntase (n-C18:0) | CDP-1,2-dioctadecanoylglycerol + L-serine → CMP + H+ + phosphatidylserine (dioctadecanoyl, n-C18:0) | cytosol | 2.7.8.8 | - | -
Phosphatidylserine decarboxylase (n-C18:0) | H+ + phosphatidylserine (dioctadecanoyl, n-C18:0) → CO2 + phosphatidylethanolamine (dioctadecanoyl, n-C18:0) | cytosol | 4.1.1.65 | - | -
Glycerophosphodiester Phosphodiesterase (Glycerophosphocholine) | sn-Glycero-3-phosphocholine + H2O → Choline + Glycerol 3-phosphate + H+ | cytosol | 3.1.4.2, 3.1.4.46 | HMPREF0380_RS03810 | -
Lysophospholipase L1 (2-acylglycerophosphoethanolamine, n-C12:0) | 1-Acyl-sn-glycero-3-phosphoethanolamine (n-C12:0) + H2O → laurate + sn-Glycero-3-phosphoethanolamine + H+ | cytosol | 3.1.1.5 | HMPREF0380_RS08130 or HMPREF0380_RS03815 | -
Glycerophosphodiester phosphodiesterase (Glycerophosphoethanolamine) | sn-Glycero-3-phosphoethanolamine + H2O → Ethanolamine + Glycerol 3-phosphate + H+ | cytosol | 3.1.4.46 | HMPREF0380_RS03810 | -
Lysophospholipase L1 (2-acylglycerophosphoethanolamine, n-C14:0) | 1-Acyl-sn-glycero-3-phosphoethanolamine (n-C14:0) + H2O → sn-Glycero-3-phosphoethanolamine + H+ + tetradecanoate (n-C14:0) | cytosol | 3.1.1.5 | HMPREF0380_RS08130 or HMPREF0380_RS03815 | -
Lysophospholipase L1 (2-acylglycerophosphoethanolamine, n-C14:1) | 1-Acyl-sn-glycero-3-phosphoethanolamine (n-C14:1) + H2O → sn-Glycero-3-phosphoethanolamine + H+ + tetradecenoate (n-C14:1) | cytosol | 3.1.1.5 | HMPREF0380_RS08130 or HMPREF0380_RS03815 | -
Lysophospholipase L1 (2-acylglycerophosphoethanolamine, n-C16:0) | 1-Acyl-sn-glycero-3-phosphoethanolamine (n-C16:0) + H2O → sn-Glycero-3-phosphoethanolamine + H+ + Hexadecanoate (n-C16:0) | cytosol | 3.1.1.5 | HMPREF0380_RS08130 or HMPREF0380_RS03815 | -
Lysophospholipase L1 (2-acylglycerophosphoethanolamine, n-C16:1) | 1-Acyl-sn-glycero-3-phosphoethanolamine (n-C16:1) + H2O → sn-Glycero-3-phosphoethanolamine + H+ + Hexadecenoate (n-C16:1) | cytosol | 3.1.1.5 | HMPREF0380_RS08130 or HMPREF0380_RS03815 | -
Lysophospholipase L1 (2-acylglycerophosphoethanolamine, n-C18:0) | 1-Acyl-sn-glycero-3-phosphoethanolamine (n-C18:0) + H2O → sn-Glycero-3-phosphoethanolamine + H+ + octadecanoate (n-C18:0) | cytosol | 3.1.1.5 | HMPREF0380_RS08130 or HMPREF0380_RS03815 | -
Lysophospholipase L1 (2-acylglycerophosphoethanolamine, n-C18:1) | 1-Acyl-sn-glycero-3-phosphoethanolamine (n-C18:1) + H2O → sn-Glycero-3-phosphoethanolamine + H+ + octadecenoate (n-C18:1) | cytosol | 3.1.1.5 | HMPREF0380_RS08130 or HMPREF0380_RS03815 | -
Lysophospholipase L1 (2-acylglycerophosphoglycerol, n-C12:0) | 1-Acyl-sn-glycero-3-phosphoglycerol (n-C12:0) + H2O → laurate + Glycerophosphoglycerol + H+ | cytosol | 3.1.1.5 | HMPREF0380_RS08130 or HMPREF0380_RS03815 | -
Glycerophosphodiester phosphodiesterase (Glycerophosphoglycerol) | Glycerophosphoglycerol + H2O → Glycerol 3-phosphate + Glycerol + H+ | cytosol | 3.1.4.46 | HMPREF0380_RS03810 | -
Lysophospholipase L1 (2-acylglycerophosphoglycerol, n-C14:0) | 1-Acyl-sn-glycero-3-phosphoglycerol (n-C14:0) + H2O → Glycerophosphoglycerol + H+ + tetradecanoate (n-C14:0) | cytosol | 3.1.1.5 | HMPREF0380_RS08130 or HMPREF0380_RS03815 | -
Lysophospholipase L1 (2-acylglycerophosphoglycerol, n-C14:1) | 1-Acyl-sn-glycero-3-phosphoglycerol (n-C14:1) + H2O → Glycerophosphoglycerol + H+ + tetradecenoate (n-C14:1) | cytosol | 3.1.1.5 | HMPREF0380_RS08130 or HMPREF0380_RS03815 | -
Lysophospholipase L1 (2-acylglycerophosphoglycerol, n-C16:0) | 1-Acyl-sn-glycero-3-phosphoglycerol (n-C16:0) + H2O → Glycerophosphoglycerol + H+ + Hexadecanoate (n-C16:0) | cytosol | 3.1.1.5 | HMPREF0380_RS08130 or HMPREF0380_RS03815 | -
Lysophospholipase L1 (2-acylglycerophosphoglycerol, n-C16:1) | 1-Acyl-sn-glycero-3-phosphoglycerol (n-C16:1) + H2O → Glycerophosphoglycerol + H+ + Hexadecenoate (n-C16:1) | cytosol | 3.1.1.5 | HMPREF0380_RS08130 or HMPREF0380_RS03815 | -
Lysophospholipase L1 (2-acylglycerophosphoglycerol, n-C18:0) | 1-Acyl-sn-glycero-3-phosphoglycerol (n-C18:0) + H2O → Glycerophosphoglycerol + H+ + octadecanoate (n-C18:0) | cytosol | 3.1.1.5 | HMPREF0380_RS08130 or HMPREF0380_RS03815 | -
Lysophospholipase L1 (2-acylglycerophosphoglycerol, n-C18:1) | 1-Acyl-sn-glycero-3-phosphoglycerol (n-C18:1) + H2O → Glycerophosphoglycerol + H+ + octadecenoate (n-C18:1) | cytosol | 3.1.1.5 | HMPREF0380_RS08130 or HMPREF0380_RS03815 | -
Lysophospholipase L2 (2-acylglycerophosphotidate, n-C12:0) | 2-dodecanoyl-sn-glycerol 3-phosphate + H2O → laurate + Glycerol 3-phosphate + 2 H+ | cytosol | 3.1.1.5 | HMPREF0380_RS08130 or HMPREF0380_RS03815 | -
Lysophospholipase L2 (2-acylglycerophosphotidate, n-C14:0) | 2-tetradecanoyl-sn-glycerol 3-phosphate + H2O → Glycerol 3-phosphate + 2 H+ + tetradecanoate (n-C14:0) | cytosol | 3.1.1.5 | HMPREF0380_RS08130 or HMPREF0380_RS03815 | -
Lysophospholipase L2 (2-acylglycerophosphotidate, n-C14:1) | 2-tetradec-7-enoyl-sn-glycerol 3-phosphate + H2O → Glycerol 3-phosphate + 2 H+ + tetradecenoate (n-C14:1) | cytosol | 3.1.1.5 | HMPREF0380_RS08130 or HMPREF0380_RS03815 | -
Lysophospholipase L2 (2-acylglycerophosphotidate, n-C16:0) | 2-hexadecanoyl-sn-glycerol 3-phosphate + H2O → Glycerol 3-phosphate + 2 H+ + Hexadecanoate (n-C16:0) | cytosol | 3.1.1.5 | HMPREF0380_RS08130 or HMPREF0380_RS03815 | -
Lysophospholipase L2 (2-acylglycerophosphotidate, n-C16:1) | 2-hexadec-9-enoyl-sn-glycerol 3-phosphate + H2O → Glycerol 3-phosphate + 2 H+ + Hexadecenoate (n-C16:1) | cytosol | 3.1.1.5 | HMPREF0380_RS08130 or HMPREF0380_RS03815 | -
Lysophospholipase L2 (2-acylglycerophosphotidate, n-C18:0) | 2-octadecanoyl-sn-glycerol 3-phosphate + H2O → Glycerol 3-phosphate + 2 H+ + octadecanoate (n-C18:0) | cytosol | 3.1.1.5 | HMPREF0380_RS08130 or HMPREF0380_RS03815 | -
Lysophospholipase L2 (2-acylglycerophosphotidate, n-C18:1) | 2-octadec-11-enoyl-sn-glycerol 3-phosphate + H2O → Glycerol 3-phosphate + 2 H+ + octadecenoate (n-C18:1) | cytosol | 3.1.1.5 | HMPREF0380_RS08130 or HMPREF0380_RS03815 | -
Lysophospholipase L2 (2-acylglycerophosphoethanolamine, n-C12:0) | 2-Acyl-sn-glycero-3-phosphoethanolamine (n-C12:0) + H2O → laurate + sn-Glycero-3-phosphoethanolamine + H+ | cytosol | 3.1.1.5 | HMPREF0380_RS08130 or HMPREF0380_RS03815 | -
Lysophospholipase L2 (2-acylglycerophosphoethanolamine, n-C14:0) | 2-Acyl-sn-glycero-3-phosphoethanolamine (n-C14:0) + H2O → sn-Glycero-3-phosphoethanolamine + H+ + tetradecanoate (n-C14:0) | cytosol | 3.1.1.5 | HMPREF0380_RS08130 or HMPREF0380_RS03815 | -
Lysophospholipase L2 (2-acylglycerophosphoethanolamine, n-C14:1) | 2-Acyl-sn-glycero-3-phosphoethanolamine (n-C14:1) + H2O → sn-Glycero-3-phosphoethanolamine + H+ + tetradecenoate (n-C14:1) | cytosol | 3.1.1.5 | HMPREF0380_RS08130 or HMPREF0380_RS03815 | -
Lysophospholipase L2 (2-acylglycerophosphoethanolamine, n-C16:0) | 2-Acyl-sn-glycero-3-phosphoethanolamine (n-C16:0) + H2O → sn-Glycero-3-phosphoethanolamine + H+ + Hexadecanoate (n-C16:0) | cytosol | 3.1.1.5 | HMPREF0380_RS08130 or HMPREF0380_RS03815 | -
Lysophospholipase L2 (2-acylglycerophosphoethanolamine, n-C16:1) | 2-Acyl-sn-glycero-3-phosphoethanolamine (n-C16:1) + H2O → sn-Glycero-3-phosphoethanolamine + H+ + Hexadecenoate (n-C16:1) | cytosol | 3.1.1.5 | HMPREF0380_RS08130 or HMPREF0380_RS03815 | -
Lysophospholipase L2 (2-acylglycerophosphoethanolamine, n-C18:0) | 2-Acyl-sn-glycero-3-phosphoethanolamine (n-C18:0) + H2O → sn-Glycero-3-phosphoethanolamine + H+ + octadecanoate (n-C18:0) | cytosol | 3.1.1.5 | HMPREF0380_RS08130 or HMPREF0380_RS03815 | -
Lysophospholipase L2 (2-acylglycerophosphoethanolamine, n-C18:1) | 2-Acyl-sn-glycero-3-phosphoethanolamine (n-C18:1) + H2O → sn-Glycero-3-phosphoethanolamine + H+ + octadecenoate (n-C18:1) | cytosol | 3.1.1.5 | HMPREF0380_RS08130 or HMPREF0380_RS03815 | -
Lysophospholipase L2 (2-acylglycerophosphoglycerol, n-C12:0) | 2-Acyl-sn-glycero-3-phosphoglycerol (n-C12:0) + H2O → laurate + Glycerophosphoglycerol + H+ | cytosol | 3.1.1.5 | HMPREF0380_RS08130 or HMPREF0380_RS03815 | -
Lysophospholipase L2 (2-acylglycerophosphoglycerol, n-C14:0) | 2-Acyl-sn-glycero-3-phosphoglycerol (n-C14:0) + H2O → Glycerophosphoglycerol + H+ + tetradecanoate (n-C14:0) | cytosol | 3.1.1.5 | HMPREF0380_RS08130 or HMPREF0380_RS03815 | -
Lysophospholipase L2 (2-acylglycerophosphoglycerol, n-C14:1) | 2-Acyl-sn-glycero-3-phosphoglycerol (n-C14:1) + H2O → Glycerophosphoglycerol + H+ + tetradecenoate (n-C14:1) | cytosol | 3.1.1.5 | HMPREF0380_RS08130 or HMPREF0380_RS03815 | -
Lysophospholipase L2 (2-acylglycerophosphoglycerol, n-C16:0) | 2-Acyl-sn-glycero-3-phosphoglycerol (n-C16:0) + H2O → Glycerophosphoglycerol + H+ + Hexadecanoate (n-C16:0) | cytosol | 3.1.1.5 | HMPREF0380_RS08130 or HMPREF0380_RS03815 | -
Lysophospholipase L2 (2-acylglycerophosphoglycerol, n-C16:1) | 2-Acyl-sn-glycero-3-phosphoglycerol (n-C16:1) + H2O → Glycerophosphoglycerol + H+ + Hexadecenoate (n-C16:1) | cytosol | 3.1.1.5 | HMPREF0380_RS08130 or HMPREF0380_RS03815 | -
Lysophospholipase L2 (2-acylglycerophosphoglycerol, n-C18:0) | 2-Acyl-sn-glycero-3-phosphoglycerol (n-C18:0) + H2O → Glycerophosphoglycerol + H+ + octadecanoate (n-C18:0) | cytosol | 3.1.1.5 | HMPREF0380_RS08130 or HMPREF0380_RS03815 | -
Lysophospholipase L2 (2-acylglycerophosphoglycerol, n-C18:1) | 2-Acyl-sn-glycero-3-phosphoglycerol (n-C18:1) + H2O → Glycerophosphoglycerol + H+ + octadecenoate (n-C18:1) | cytosol | 3.1.1.5 | HMPREF0380_RS08130 or HMPREF0380_RS03815 | -

Subsystem: Glycerophospholipid metabolism